Chromatin organisation > histone chaperone activities > FACT histone chaperone complex
Oryza sativa ssp. indica, MapMan bin assignment (PLAZA 5.0)

Identifier: 12.2.2
Parent bin: Chromatin organisation > histone chaperone activities
Child terms with annotated genes: Chromatin organisation > histone chaperone activities > FACT histone chaperone complex > component SPT16 (3); Chromatin organisation > histone chaperone activities > FACT histone chaperone complex > component SSRP (2)

Chromatin organisation > histone chaperone activities > FACT histone chaperone complex > component SPT16 (3):
- OsR498G0408082700.01
- OsR498G0816046700.01
- OsR498G1221506100.01

Chromatin organisation > histone chaperone activities > FACT histone chaperone complex > component SSRP (2):
OsR498G0100286700.01, OsR498G0509873100.01
